Organism: Acer truncatum
Source: MapMan bin assignment (PLAZA 5.0)

Genes assigned to this bin (1):
- Atru.chr6.3175

MapMan bin: Protein biosynthesis > organelle machinery > plastidial ribosome > large ribosomal subunit proteome > component psRPL6
Identifier: 17.7.2.1.6
Parent bin: Protein biosynthesis > organelle machinery > plastidial ribosome > large ribosomal subunit proteome
